Cellular senescence - Dromaius novaehollandiae (emu)
KEGG pathway dne04218
Organism: Dromaius novaehollandiae (emu) (Eukaryotes > Animals > Birds > Palaeognathae)
Projected from a reference pathway through KEGG orthologs, so not all of it need apply to this organism.
Class: Cellular Processes > Cell growth and death

Interactions and regulation (reference wiring, genes placed by orthology)
  Key: -> activation, -| inhibition, => induced expression, =| repressed expression, --- binding, -+- dissociation, ..> indirect effect, -/- lost interaction, ... state change.
  TGFB2/TGFB3 -> TGFBR1/TGFBR2/112988508 [TGFBR2]
  TGFBR1/TGFBR2/112988508 [TGFBR2] -> SMAD2/SMAD3
  CDK4/CDK6 --- CCND1/CCND2/CCND3
  the complex of CDK4/CDK6 + CCND1/CCND2/CCND3 -| RB1/RBL1/RBL2 (phosphorylation)
  RB1/RBL1/RBL2 -| E2F1 group (E2F1, E2F2, E2F3, E2F5, E2F4)
  E2F1 group => MYBL2; FOXM1
  MYBL2 --- LIN9 group (LIN9, LIN52, LIN54, RBBP4)
  FOXM1 --- LIN9 group
  PIK3CD group (PIK3CD, PIK3CB, PIK3CA, PIK3R3, PIK3R2, PIK3R1) -| FOXO1/FOXO3 (indirect effect)
  FOXO1/FOXO3 --- SMAD2/SMAD3
  112982161 [MHC1] => CDKN1A/112991556 [CDKN1A] (indirect effect)
  CDKN1A/112991556 [CDKN1A] -| the complex of CDK2 + CCNE2/CCNE1
  the complex of CDK2 + CCNE2/CCNE1 -| RB1/RBL1/RBL2 (phosphorylation)
  SIRT1 -| FOXO3
  FOXO3 => CDKN1A/112991556 [CDKN1A]
  CDKN1A/112991556 [CDKN1A] -| the complex of CDK2 + CCNA2/CCNA1; the complex of CDK2 + CCNE2/CCNE1; the complex of CDK4/CDK6 + CCND1/CCND2/CCND3
  the complex of CDK4/CDK6 + CCND1/CCND2/CCND3 -| RB1/RBL1/RBL2 (phosphorylation)
  the complex of CDK2 + CCNE2/CCNE1 -| RB1/RBL1/RBL2 (phosphorylation)
  the complex of CDK2 + CCNA2/CCNA1 -> MYBL2 (phosphorylation)
  PTEN -| Phosphatidylinositol-3,4,5-trisphosphate
  Phosphatidylinositol-3,4,5-trisphosphate -> AKT3/AKT1/AKT2
  AKT3/AKT1/AKT2 -| FOXO3; TSC1/TSC2 (phosphorylation)
  TSC1/TSC2 -| RHEB
  RHEB -> MTOR
  the complex of SMAD2/SMAD3 + FOXO1/FOXO3 => CDKN1A/112991556 [CDKN1A]
  CDK2 --- CCNE2/CCNE1
  KRAS group (KRAS, NRAS, RRAS2, MRAS, HRAS) -> PIK3CD group; RASSF5; RAF1
  KRAS group -> Hydroxyl radical/Hydrogen peroxide
  PIK3CD group -> Phosphatidylinositol-3,4,5-trisphosphate
  RASSF5 -> HIPK3 group (HIPK3, HIPK1, HIPK2, HIPK4); PPP1CA/PPP1CC/PPP1CB
  PPP1CA/PPP1CC/PPP1CB -> RB1/RBL1/RBL2 (dephosphorylation)
  RAF1 -> MAP2K1/MAP2K2 (phosphorylation)
  MAP2K1/MAP2K2 -> MAPK1 (phosphorylation)
  MAPK1 -> ETS1; MAPK13 group (MAPK13, MAPK14, MAPK12, MAPK11) (phosphorylation)
  Hydroxyl radical/Hydrogen peroxide -> MAP2K3/MAP2K6
  MAP2K3/MAP2K6 -> MAPK13 group (phosphorylation)
  the complex of RASSF5 + FBXW11/BTRC -| MDM2
  the complex of MRE11 + RAD50 + NBN --- RAD50
  the complex of MRE11 + RAD50 + NBN -> ATM (phosphorylation)
  ATM -| SQSTM1
  ATM -> CHEK2 (phosphorylation)
  SQSTM1 -| GATA4
  GATA4 => TRAF3IP2
  TRAF3IP2 -> NFKB1 (indirect effect)
  the complex of RAD9A/RAD9B + RAD1 + HUS1 --- RAD1
  the complex of RAD9A/RAD9B + RAD1 + HUS1 -> ATR (phosphorylation)
  ATR -| SQSTM1
  CDC25A -> the complex of CDK1 + CCNB1/CCNB2/CCNB3; the complex of CDK2 + CCNE2/CCNE1; the complex of CDK4/CDK6 + CCND1/CCND2/CCND3
  the complex of CDK2 + CCNE2/CCNE1 -| RB1/RBL1/RBL2 (phosphorylation)
  the complex of CDK4/CDK6 + CCND1/CCND2/CCND3 -| RB1/RBL1/RBL2 (phosphorylation)
  GADD45G/GADD45A/GADD45B -| the complex of CDK1 + CCNB1/CCNB2/CCNB3
  CDK2 --- CCNA2/CCNA1
  CDK1 --- CCNB1/CCNB2/CCNB3
  Sirolimus -| MTOR
  MTOR -| EIF4EBP1 (phosphorylation)
  MAPKAPK2 -| ZFP36L1/ZFP36L2 (phosphorylation)
  Calcium cation -> CALML4/CALM1/CALM2; CAPN1/CAPN11/CAPN2
  CALML4/CALM1/CALM2 -> PPP3CB group (PPP3CB, PPP3CA, PPP3CC, PPP3R1)
  PPP3CB group -> NFATC1/NFATC2/NFATC3 (dephosphorylation)
  SLC25A4 group (SLC25A4, SLC25A6, SLC25A31, SLC25A5) --- the complex of SLC25A4 group + VDAC1/VDAC2/VDAC3 + PPID

Genes
  PIK3CD (112980554): phosphatidylinositol 4,5-bisphosphate 3-kinase catalytic subunit delta isoform [K00922; EC 2.7.1.153]
  PIK3CB (112988892): phosphatidylinositol 4,5-bisphosphate 3-kinase catalytic subunit beta isoform [K00922; EC 2.7.1.153]
  PIK3CA (112991204): phosphatidylinositol 4,5-bisphosphate 3-kinase catalytic subunit alpha isoform [K00922; EC 2.7.1.153]
  PTEN (112981607): phosphatidylinositol 3,4,5-trisphosphate 3-phosphatase and dual-specificity protein phosphatase PTEN [K01110; EC 3.1.3.16, 3.1.3.48, 3.1.3.67]
  CAPN1 (112995258): calpain-1 catalytic subunit [K01367; EC 3.4.22.52]
  CAPN11 (112997144): calpain-11 [K01367; EC 3.4.22.52]
  CDK1 (112997076): cyclin-dependent kinase 1 [K02087; EC 2.7.11.22, 2.7.11.23]
  CDK4 (112983405): cyclin-dependent kinase 4 isoform X1 [K02089; EC 2.7.11.22]
  CDK6 (112982297): cyclin-dependent kinase 6 isoform X1 [K02091; EC 2.7.11.22]
  CALML4 (112989525): calmodulin-like protein 4 [K02183]
  CALM1 (112990340): LOW QUALITY PROTEIN: calmodulin-1 [K02183]
  CALM2 (112995946): calmodulin-2 [K02183]
  CDK2 (112995190): cyclin-dependent kinase 2 [K02206; EC 2.7.11.22]
  NFKB1 (112988445): nuclear factor NF-kappa-B p105 subunit isoform X1 [K02580]
  PIK3R3 (112985410): phosphatidylinositol 3-kinase regulatory subunit gamma isoform X1 [K02649]
  PIK3R2 (112986570): phosphatidylinositol 3-kinase regulatory subunit beta [K02649]
  PIK3R1 (112987101): phosphatidylinositol 3-kinase regulatory subunit alpha isoform X1 [K02649]
  ETS1 (112981561): protein C-ets-1 isoform X1 [K02678]
  RAD1 (112982186): cell cycle checkpoint protein RAD1 [K02830; EC 3.1.11.2]
  HRAS (112987947): GTPase HRas [K02833]
  FBXW11 (112981802): F-box and WD-40 domain protein 1/11 [K03362]
  BTRC (112984776): F-box and WD-40 domain protein 1/11 [K03362]
  CAPN2 (112980095): calpain-2 catalytic subunit [K03853; EC 3.4.22.53]
  PPP3CB (112980222): serine/threonine-protein phosphatase 2B catalytic subunit beta isoform isoform X1 [K04348; EC 3.1.3.16]
  PPP3CA (112988466): serine/threonine-protein phosphatase 2B catalytic subunit alpha isoform isoform X1 [K04348; EC 3.1.3.16]
  PPP3CC (112996680): serine/threonine-protein phosphatase 2B catalytic subunit gamma isoform isoform X1 [K04348; EC 3.1.3.16]
  RAF1 (112982840): RAF proto-oncogene serine/threonine-protein kinase isoform X1 [K04366; EC 2.7.11.1]
  MAP2K1 (112996257): dual specificity mitogen-activated protein kinase kinase 1 isoform X1 [K04368; EC 2.7.12.2]
  MAP2K2 (112994722): dual specificity mitogen-activated protein kinase kinase 2 [K04369; EC 2.7.12.2]
  MAPK1 (112985606): mitogen-activated protein kinase 1 [K04371; EC 2.7.11.24]
  MYC (112989193): myc proto-oncogene protein [K04377]
  TGFBR2 (112982398): TGF-beta receptor type-2 [K04388; EC 2.7.11.30]
  112988508: TGF-beta receptor type-2-like isoform X1 [K04388; EC 2.7.11.30]
  GADD45G (112978746): growth arrest and DNA-damage-inducible protein [K04402]
  GADD45A (112982253): growth arrest and DNA-damage-inducible protein [K04402]
  GADD45B (112992753): growth arrest and DNA-damage-inducible protein [K04402]
  MAP2K3 (112980388): dual specificity mitogen-activated protein kinase kinase 3 isoform X1 [K04432; EC 2.7.12.2]
  MAP2K6 (112982537): dual specificity mitogen-activated protein kinase kinase 6 [K04433; EC 2.7.12.2]
  MAPK13 (112990255): mitogen-activated protein kinase 13 isoform X1 [K04441; EC 2.7.11.24]
  MAPK14 (112990256): mitogen-activated protein kinase 14 isoform X1 [K04441; EC 2.7.11.24]
  MAPK12 (112990935): mitogen-activated protein kinase 12 isoform X1 [K04441; EC 2.7.11.24]
  MAPK11 (112990942): mitogen-activated protein kinase 11 isoform X1 [K04441; EC 2.7.11.24]
  MAPKAPK2 (112990346): MAP kinase-activated protein kinase 2 [K04443; EC 2.7.11.1]
  NFATC1 (112992526): nuclear factor of activated T-cells, cytoplasmic 1 isoform X1 [K04446]
  AKT3 (112984603): RAC-gamma serine/threonine-protein kinase isoform X1 [K04456; EC 2.7.11.1]
  AKT1 (112990648): RAC-alpha serine/threonine-protein kinase [K04456; EC 2.7.11.1]
  AKT2 (112995207): RAC-beta serine/threonine-protein kinase [K04456; EC 2.7.11.1]
  SMAD2 (112994477): mothers against decapentaplegic homolog 2 [K04500]
  CCND1 (112979968): G1/S-specific cyclin-D1 [K04503]
  TGFBR1 (112992143): TGF-beta receptor type-1 [K04674; EC 2.7.11.30]
  RBL1 (112983175): retinoblastoma-like protein 1 [K04681]
  E2F5 (112982962): transcription factor E2F5 [K04682]
  E2F4 (112991049): transcription factor E2F4 [K04682]
  ATM (112983222): serine-protein kinase ATM isoform X1 [K04728; EC 2.7.11.1]
  CACNA1D (112984734): voltage-dependent calcium channel L type alpha-1D [K04851]
  ITPR1 (112989449): inositol 1,4,5-trisphosphate receptor type 1 isoform X1 [K04958]
  ITPR2 (112991504): inositol 1,4,5-triphosphate receptor type 2 [K04959]
  ITPR3 (112990188): inositol 1,4,5-trisphosphate receptor type 3 [K04960]
  TRPV4 (112991780): transient receptor potential cation channel subfamily V member 4 [K04973]
  TRPM7 (112996009): transient receptor potential cation channel subfamily M member 7 [K04982; EC 2.7.11.1]
  IL6 (112986051): interleukin 6 [K05405]
  VDAC1 (112994096): voltage-dependent anion channel protein 1 [K05862]
  SLC25A4 (112986144): solute carrier family 25 (mitochondrial adenine nucleotide translocator), member 4/5/6/31 [K05863]
  SLC25A6 (112992411): solute carrier family 25 (mitochondrial adenine nucleotide translocator), member 4/5/6/31 [K05863]
  SLC25A31 (112996781): solute carrier family 25 (mitochondrial adenine nucleotide translocator), member 4/5/6/31 [K05863]
  SLC25A5 (112997214): solute carrier family 25 (mitochondrial adenine nucleotide translocator), member 4/5/6/31 [K05863]
  PPID (112995303): peptidyl-prolyl cis-trans isomerase D [K05864; EC 5.2.1.8]
  CCNB1 (112987113): G2/mitotic-specific cyclin-B1 [K05868]
  PPP3R1 (112989340): calcineurin subunit B type 1 [K06268]
  PPP1CA (112988649): serine/threonine-protein phosphatase PP1-alpha catalytic subunit [K06269; EC 3.1.3.16]
  PPP1CC (112991779): serine/threonine-protein phosphatase PP1-gamma catalytic subunit [K06269; EC 3.1.3.16]
  PPP1CB (112995931): serine/threonine-protein phosphatase PP1-beta catalytic subunit [K06269; EC 3.1.3.16]
  RB1 (112988163): retinoblastoma-associated protein [K06618]
  E2F3 (112991150): transcription factor E2F3 [K06620]
  CDKN1A (112990262): cyclin-dependent kinase inhibitor 1A [K06625]
  112991556: cyclin-dependent kinase inhibitor 1A [K06625]
  CCNE2 (112982974): G1/S-specific cyclin-E1 [K06626]
  CCNE1 (112984416): G1/S-specific cyclin-E1 [K06626]
  CCNA2 (112980896): cyclin-A [K06627]
  CCNA1 (112982141): cyclin-A [K06627]
  ATR (112984110): serine/threonine-protein kinase ATR [K06640; EC 2.7.11.1]
  CHEK2 (112990117): serine/threonine-protein kinase Chk2 isoform X1 [K06641; EC 2.7.11.1]
  MDM2 (112983298): E3 ubiquitin-protein ligase Mdm2 isoform X1 [K06643; EC 2.3.2.27]
  CDC25A (112993598): M-phase inducer phosphatase 1 isoform X1 [K06645; EC 3.1.3.48]
  112982161: class I histocompatibility antigen, F10 alpha chain-like [K06751]
  FOXO1 (112988162): forkhead box protein O1 [K07201]
  MTOR (112980549): serine/threonine-protein kinase mTOR isoform X1 [K07203; EC 2.7.11.1]
  EIF4EBP1 (112991595): eukaryotic translation initiation factor 4E-binding protein 1 [K07205]
  TSC1 (112984141): hamartin isoform X1 [K07206]
  TSC2 (112985370): tuberin isoform X1 [K07207]
  RHEB (112981330): GTP-binding protein Rheb isoform X1 [K07208]
  KRAS (112978891): GTPase KRas isoform X1 [K07827]
  NRAS (112990244): GTPase NRas [K07828]
  RRAS2 (112985683): Ras-related protein R-Ras2 [K07830]
  MRAS (112994226): Ras-related protein M-Ras [K07831]
  RASSF5 (112990163): Ras association domain-containing protein 5 [K08015]
  HIPK3 (112990104): homeodomain-interacting protein kinase 3 isoform X1 [K08826; EC 2.7.11.1]
  HIPK1 (112990332): homeodomain-interacting protein kinase 1 isoform X1 [K08826; EC 2.7.11.1]
  HIPK2 (112995050): homeodomain-interacting protein kinase 2 isoform X1 [K08826; EC 2.7.11.1]
  HIPK4 (112995204): homeodomain-interacting protein kinase 4 [K08826; EC 2.7.11.1]
  GATA4 (112991178): transcription factor GATA-4 isoform X1 [K09183]
  E2F2 (112981224): transcription factor E2F2 [K09389]
  FOXM1 (112990719): forkhead box protein M1 isoform X1 [K09406]
  FOXO3 (112995157): forkhead box protein O3 [K09408]
  IGFBP3 (112997508): insulin-like growth factor-binding protein 3 [K10138]
  CCND2 (112986809): G1/S-specific cyclin-D2 [K10151]
  CCND3 (112990171): G1/S-specific cyclin-D3 [K10152]
  RBBP4 (112982075): histone-binding protein RBBP4 [K10752]
  MRE11 (112988563): double-strand break repair protein MRE11 [K10865]
  RAD50 (112994100): DNA repair protein RAD50 [K10866; EC 3.6.-.-]
  NBN (112982967): nibrin [K10867]
  HUS1 (112997519): HUS1 checkpoint protein [K10903]
  RAD9A (112988627): cell cycle checkpoint control protein RAD9A isoform X1 [K10994; EC 3.1.11.2]
  RAD9B (112991861): cell cycle checkpoint control protein RAD9B [K10995]
  SIRT1 (112986862): NAD-dependent protein deacetylase sirtuin-1 [K11411; EC 2.3.1.286]
  TGFB2 (112988119): transforming growth factor beta-2 [K13376]
  TGFB3 (112995442): transforming growth factor beta-3 [K13377]
  SQSTM1 (112996941): sequestosome-1 isoform X1 [K14381]
  VDAC2 (112993295): voltage-dependent anion channel protein 2 [K15040]
  VDAC3 (112990461): voltage-dependent anion channel protein 3 [K15041]
  RBL2 (112984384): retinoblastoma-like protein 2 [K16332]
  NFATC2 (112982902): nuclear factor of activated T-cells, cytoplasmic 2 isoform X1 [K17332]
  NFATC3 (112984298): nuclear factor of activated T-cells, cytoplasmic 3 [K17333]
  E2F1 (112992476): transcription factor E2F1 [K17454]
  ZFP36L1 (112980647): butyrate response factor [K18753]
  ZFP36L2 (112997319): butyrate response factor [K18753]
  MCU (112986641): calcium uniporter protein, mitochondrial [K20858]
  TRAF3IP2 (112995120): adaptor protein CIKS [K21124]
  MYBL2 (112979119): myb-related protein B isoform X1 [K21769]
  CCNB2 (112991097): G2/mitotic-specific cyclin-B2 [K21770]
  CCNB3 (112987753): G2/mitotic-specific cyclin-B3 [K21771]
  LIN9 (112980085): protein lin-9 [K21773]
  LIN52 (112995433): protein lin-52 [K21775]
  LIN54 (112984709): protein lin-54 [K21776]
  SMAD3 (112996267): mothers against decapentaplegic homolog 3 [K23605]
